Cell cycle organisation > organelle division > plastid division > FtsZ prokaryotic-tubulin filaments
Durio zibethinus, MapMan bin assignment (PLAZA 5.0)

Identifier: 13.6.1.1
Parent bin: Cell cycle organisation > organelle division > plastid division
Child terms with annotated genes: Cell cycle organisation > organelle division > plastid division > FtsZ prokaryotic-tubulin filaments > component FtsZ1 (2); Cell cycle organisation > organelle division > plastid division > FtsZ prokaryotic-tubulin filaments > component FtsZ2 (2)

Cell cycle organisation > organelle division > plastid division > FtsZ prokaryotic-tubulin filaments > component FtsZ1 (2):
Duzib268G1580, Duzib213G0357

Cell cycle organisation > organelle division > plastid division > FtsZ prokaryotic-tubulin filaments > component FtsZ2 (2):
Duzib093G1639, Duzib168G1593
